L-alanine degradation via transaminase pathway in Wallemia ichthyophaga EXF-994

Class: Amino-acid degradation. Proteins placed by automatic annotation (unreviewed entries).

Other members. Genes: J056_000007 (R9AX36)
